Organism: Prolemur simus. Proteins placed by automatic annotation (unreviewed entries).

Sub-pathway: AMP from IMP
Step 1 of 2: adenylosuccinate synthase (EC 6.3.4.4). Genes: ADSS1 (A0A8C8ZC49), ADSS2 (A0A8C9AMA3)
  IMP + L-aspartate + GTP = N(6)-(1,2-dicarboxyethyl)-AMP + GDP + phosphate + 2 H(+) [RHEA:15753]
Step 2 of 2: adenylosuccinate lyase (EC 4.3.2.2). Genes: ADSL (A0A8C8YIH9)
  N(6)-(1,2-dicarboxyethyl)-AMP = fumarate + AMP [RHEA:16853]
  (2S)-2-[5-amino-1-(5-phospho-beta-D-ribosyl)imidazole-4-carboxamido]succinate = 5-amino-1-(5-phospho-beta-D-ribosyl)imidazole-4-carboxamide + fumarate [RHEA:23920]
Step 2 of 2: adenylosuccinate lyase (EC 4.3.2.2). Genes: ADSL (A0A8C8YLN7)
  (2S)-2-[5-amino-1-(5-phospho-beta-D-ribosyl)imidazole-4-carboxamido]succinate = 5-amino-1-(5-phospho-beta-D-ribosyl)imidazole-4-carboxamide + fumarate [RHEA:23920]
  N(6)-(1,2-dicarboxyethyl)-AMP = fumarate + AMP [RHEA:16853]

Pathway: AMP biosynthesis via de novo pathway (purine metabolism) in Prolemur simus.
